Organism: Hafnia paralvei. Proteins placed by automatic annotation (unreviewed entries).

Sub-pathway: L-asparagine from L-aspartate (ammonia route)
Step 1 of 1: aspartate--ammonia ligase (EC 6.3.1.1). Genes: asnA (CJD50_18660, A0A2A2MA35)
  L-aspartate + NH4(+) + ATP = L-asparagine + AMP + diphosphate + H(+) [RHEA:11372]

Pathway: L-asparagine biosynthesis (amino-acid biosynthesis) in Hafnia paralvei.
